A KEGG organism pathway
Organism: Devosia oryziradicis (Prokaryotes > Bacteria > Alphaproteobacteria > Devosia)
Projected from a reference pathway through KEGG orthologs, so not all of it need apply to this organism.

Reaction sequence 1:
1) Uroporphyrinogen III => Precorrin 2. 2 S-Adenosyl-L-methionine + Uroporphyrinogen III <=> 2 S-Adenosyl-L-homocysteine + Precorrin 2 (R03194, EC 2.1.1.107). Catalysed by uroporphyrin-III C-methyltransferase / precorrin-2 dehydrogenase / sirohydrochlorin ferrochelatase: cobA (JI749_09565), cobA (JI749_15330); uroporphyrin-III C-methyltransferase: cobA (JI749_16200).
2) Precorrin 2 => Precorrin 3A. S-Adenosyl-L-methionine + Precorrin 2 <=> S-Adenosyl-L-homocysteine + Precorrin 3A + H+ (R03948, EC 2.1.1.130). Catalysed by precorrin-2/cobalt-factor-2 C20-methyltransferase: JI749_15560.
3) Precorrin 3A => Precorrin 3B. Precorrin 3A + Oxygen + NADH + H+ <=> Precorrin 3B + NAD+ + H2O (R05217, EC 1.14.13.83). Catalysed by precorrin-3B synthase: cobG (JI749_15550).
4) Precorrin 3B => Precorrin 4. S-Adenosyl-L-methionine + Precorrin 3B <=> S-Adenosyl-L-homocysteine + Precorrin 4 (R05180, EC 2.1.1.131). Catalysed by precorrin-3B C17-methyltransferase / cobalt-factor III methyltransferase: JI749_15565.
5) Precorrin 4 => Precorrin 5. S-Adenosyl-L-methionine + Precorrin 4 <=> S-Adenosyl-L-homocysteine + Precorrin 5 (R05181, EC 2.1.1.133). Catalysed by precorrin-4/cobalt-precorrin-4 C11-methyltransferase: cobM (JI749_15575).
6) Precorrin 5 => Precorrin 6X. Precorrin 6X + Acetate + S-Adenosyl-L-homocysteine <=> Precorrin 5 + S-Adenosyl-L-methionine + H2O (R05219, EC 2.1.1.152). Catalysed by precorrin-6A synthase: JI749_15545.
7) Precorrin 6X => Precorrin 6Y. Precorrin 6Y + NADP+ <=> Precorrin 6X + NADPH + H+ (R05150, EC 1.3.1.54). Catalysed by precorrin-6A/cobalt-precorrin-6A reductase: JI749_16205.
8) Precorrin 6Y => Precorrin 8X. 2 S-Adenosyl-L-methionine + Precorrin 6Y <=> 2 S-Adenosyl-L-homocysteine + Precorrin 8X + CO2 (R05149, EC 2.1.1.132). Catalysed by precorrin-6B C5,15-methyltransferase / cobalt-precorrin-6B C5,C15-methyltransferase: cbiE (JI749_15570).
9) Precorrin 8X <=> Hydrogenobyrinate (R05177, EC 5.4.99.61). Catalysed by precorrin-8X/cobalt-precorrin-8 methylmutase: JI749_15555.
10) Hydrogenobyrinate => Hydrogenobyrinate a,c diamide. Hydrogenobyrinate + 2 L-Glutamine + 2 ATP + 2 H2O <=> Hydrogenobyrinate a,c diamide + 2 Orthophosphate + 2 L-Glutamate + 2 ADP (R05224, EC 6.3.5.9). Catalysed by cobyrinic acid a,c-diamide synthase: JI749_16195.
11) Hydrogenobyrinate a,c diamide => Cob(II)yrinate a,c diamide. Hydrogenobyrinate a,c diamide + Cobalt ion + ATP + H2O <=> Cob(II)yrinate a,c diamide + Orthophosphate + ADP + H+ (R05227, EC 6.6.1.2). Catalysed by cobaltochelatase CobN: cobN (JI749_16235); cobaltochelatase CobS: cobS (JI749_04640); cobaltochelatase CobT: cobT (JI749_04645).

Reaction sequence 2 (genes listed for only part of it):
1) Uroporphyrinogen III => Precorrin 2. Reaction R03194 (cobA), as in step 1 of reaction sequence 1.
2) Precorrin 2 => Sirohydrochlorin. Precorrin 2 + NAD+ <=> Sirohydrochlorin + NADH + H+ (R03947, EC 1.3.1.76). Catalysed by uroporphyrin-III C-methyltransferase / precorrin-2 dehydrogenase / sirohydrochlorin ferrochelatase: cobA.
3) Sirohydrochlorin => Cobalt-sirohydrochlorin. Reaction R05807. No gene is listed for this step.
4) Cobalt-sirohydrochlorin => Cobalt-factor III. Cobalt-sirohydrochlorin + S-Adenosyl-L-methionine <=> Cobalt-factor III + S-Adenosyl-L-homocysteine (R05808, EC 2.1.1.151). Catalysed by precorrin-2/cobalt-factor-2 C20-methyltransferase: JI749_15560.
5) Cobalt-factor III => Cobalt-precorrin 4. S-Adenosyl-L-methionine + Cobalt-factor III + Reduced acceptor <=> S-Adenosyl-L-homocysteine + Cobalt-precorrin 4 + Acceptor (R11580, EC 2.1.1.272). Catalysed by precorrin-3B C17-methyltransferase / cobalt-factor III methyltransferase: JI749_15565.
6) Cobalt-precorrin 4 => Cobalt-precorrin 5A. Cobalt-precorrin 4 + S-Adenosyl-L-methionine <=> Cobalt-precorrin 5A + S-Adenosyl-L-homocysteine (R05810, EC 2.1.1.271). Catalysed by precorrin-4/cobalt-precorrin-4 C11-methyltransferase: cobM.
7) Cobalt-precorrin 5A => Cobalt-precorrin 5B. Reaction R07772. No gene is listed for this step.
8) Cobalt-precorrin 5B => Cobalt-precorrin 6. Reaction R07773. No gene is listed for this step.
9) Cobalt-precorrin 6 => Cobalt-dihydro-precorrin 6. Cobalt-precorrin 6 + NADH + H+ <=> Cobalt-dihydro-precorrin 6 + NAD+ (R05812, EC 1.3.1.106). Catalysed by precorrin-6A/cobalt-precorrin-6A reductase: JI749_16205.
10) Cobalt-dihydro-precorrin 6 => Cobalt-precorrin 7. Cobalt-dihydro-precorrin 6 + S-Adenosyl-L-methionine <=> Cobalt-precorrin 7 + S-Adenosyl-L-homocysteine + CO2 (R07774, EC 2.1.1.196). Catalysed by precorrin-6B C5,15-methyltransferase / cobalt-precorrin-6B C5,C15-methyltransferase: cbiE.
11) Cobalt-precorrin 7 => Cobalt-precorrin 8. Cobalt-precorrin 7 + S-Adenosyl-L-methionine <=> Cobalt-precorrin 8 + S-Adenosyl-L-homocysteine (R07775, EC 2.1.1.289). Catalysed by precorrin-6B C5,15-methyltransferase / cobalt-precorrin-6B C5,C15-methyltransferase: cbiE.
12) Cobalt-precorrin 8 <=> Cobyrinate (R05814, EC 5.4.99.60). Catalysed by precorrin-8X/cobalt-precorrin-8 methylmutase: JI749_15555.
13) Cobyrinate => Cob(II)yrinate a,c diamide. Cobyrinate + 2 L-Glutamine + 2 ATP + 2 H2O <=> Cob(II)yrinate a,c diamide + 2 L-Glutamate + 2 ADP + 2 Orthophosphate (R05815, EC 6.3.5.11). Catalysed by cobyrinic acid a,c-diamide synthase: JI749_16195.

Reaction sequence 3 (genes listed for only part of it):
1) L-Glutamate => L-Glutamyl-tRNA(Glu). tRNA(Glu) + L-Glutamate + ATP <=> L-Glutamyl-tRNA(Glu) + Diphosphate + AMP (R05578, EC 6.1.1.17). Catalysed by glutamyl-tRNA synthetase: JI749_11195, JI749_14555.
2) L-Glutamyl-tRNA(Glu) => (S)-4-Amino-5-oxopentanoate. Reaction R04109. No gene is listed for this step.
3) (S)-4-Amino-5-oxopentanoate => 5-Aminolevulinate. Reaction R02272. No gene is listed for this step.
4) 5-Aminolevulinate => Porphobilinogen. 2 5-Aminolevulinate <=> Porphobilinogen + 2 H2O (R00036, EC 4.2.1.24). Catalysed by porphobilinogen synthase: hemB (JI749_13600).
5) Porphobilinogen => Hydroxymethylbilane. 4 Porphobilinogen + H2O <=> Hydroxymethylbilane + 4 Ammonia (R00084, EC 2.5.1.61). Catalysed by hydroxymethylbilane synthase: hemC (JI749_03250).
6) Hydroxymethylbilane => Uroporphyrinogen III. Hydroxymethylbilane <=> Uroporphyrinogen III + H2O (R03165, EC 4.2.1.75). Catalysed by uroporphyrinogen-III synthase: JI749_03245.
7) Uroporphyrinogen III => Coproporphyrinogen III. Uroporphyrinogen III <=> Coproporphyrinogen III + 4 CO2 (R03197, EC 4.1.1.37). Catalysed by uroporphyrinogen decarboxylase: JI749_02880.
8) Coproporphyrinogen III => Protoporphyrinogen IX. Coproporphyrinogen III + Oxygen <=> Protoporphyrinogen IX + 2 CO2 + 2 H2O (R03220, EC 1.3.3.3). Catalysed by coproporphyrinogen III oxidase: hemF (JI749_07525). Alternatively: Coproporphyrinogen III + 2 S-Adenosyl-L-methionine <=> Protoporphyrinogen IX + 2 CO2 + 2 L-Methionine + 2 5'-Deoxyadenosine (R06895, EC 1.3.98.3). Catalysed by oxygen-independent coproporphyrinogen III oxidase: hemN (JI749_00680).
9) Protoporphyrinogen IX => Protoporphyrin. Protoporphyrinogen IX + 3 Acceptor <=> Protoporphyrin + 3 Reduced acceptor (R12605, EC 1.3.99.-). Catalysed by protoporphyrinogen IX oxidase: hemJ (JI749_02885).
10) Protoporphyrin => Heme. Protoporphyrin + Fe2+ <=> Heme + 2 H+ (R00310, EC 4.98.1.1). Catalysed by protoporphyrin/coproporphyrin ferrochelatase: JI749_08435.

Reaction sequence 4 (genes listed for only part of it):
1) Cob(II)yrinate a,c diamide => Adenosyl cobyrinate a,c diamide. 2 ATP + 2 Cob(II)yrinate a,c diamide + [Reduced NADPH---hemoprotein reductase] <=> 2 Triphosphate + 2 Adenosyl cobyrinate a,c diamide + [Oxidized NADPH---hemoprotein reductase] (R12184, EC 2.5.1.17). Catalysed by cob(I)alamin adenosyltransferase: JI749_04455; cob(I)alamin adenosyltransferase: cobO (JI749_16225).
2) Adenosyl cobyrinate a,c diamide => Adenosyl cobyrinate hexaamide. Adenosyl cobyrinate a,c diamide + 4 L-Glutamine + 4 ATP + 4 H2O <=> Adenosyl cobyrinate hexaamide + 4 L-Glutamate + 4 Orthophosphate + 4 ADP (R05225, EC 6.3.5.10). Catalysed by adenosylcobyric acid synthase: JI749_16190.
3) Adenosyl cobyrinate hexaamide => Adenosyl cobinamide. ATP + Adenosyl cobyrinate hexaamide + (R)-1-Aminopropan-2-ol <=> ADP + Orthophosphate + Adenosyl cobinamide (R07302, EC 6.3.1.10). Catalysed by adenosylcobinamide-phosphate synthase: cobD (JI749_16185).
4) Adenosyl cobinamide => Adenosyl cobinamide phosphate. Adenosyl cobinamide + ATP <=> Adenosyl cobinamide phosphate + ADP (R05221, EC 2.7.1.156). Catalysed by adenosylcobinamide kinase / adenosylcobinamide-phosphate guanylyltransferase: cobU (JI749_16180). Alternatively: Adenosyl cobinamide + GTP <=> Adenosyl cobinamide phosphate + GDP (R06558, EC 2.7.1.156). Catalysed by adenosylcobinamide kinase / adenosylcobinamide-phosphate guanylyltransferase: cobU.
Alternative to steps 3-4: Adenosyl cobyrinate hexaamide => Adenosyl cobinamide phosphate. Adenosyl cobyrinate hexaamide + D-1-Aminopropan-2-ol O-phosphate + ATP <=> Adenosyl cobinamide phosphate + ADP + Orthophosphate (R06529, EC 6.3.1.10). Catalysed by adenosylcobinamide-phosphate synthase: cobD.
5) Adenosyl cobinamide phosphate => Adenosine-GDP-cobinamide. Adenosyl cobinamide phosphate + GTP <=> Adenosine-GDP-cobinamide + Diphosphate (R05222, EC 2.7.7.62). Catalysed by adenosylcobinamide kinase / adenosylcobinamide-phosphate guanylyltransferase: cobU.
6) New starting compound: Dimethylbenzimidazole => N1-(5-Phospho-alpha-D-ribosyl)-5,6-dimethylbenzimidazole. Nicotinate D-ribonucleotide + Dimethylbenzimidazole <=> Nicotinate + N1-(5-Phospho-alpha-D-ribosyl)-5,6-dimethylbenzimidazole + H+ (R04148, EC 2.4.2.21). Catalysed by nicotinate-nucleotide--dimethylbenzimidazole phosphoribosyltransferase: cobT (JI749_14645).
7) N1-(5-Phospho-alpha-D-ribosyl)-5,6-dimethylbenzimidazole => alpha-Ribazole. Reaction R04594. No gene is listed for this step.
8) Adenosine-GDP-cobinamide + alpha-Ribazole => Cobamide coenzyme. Cobamide coenzyme + GMP <=> Adenosine-GDP-cobinamide + alpha-Ribazole (R05223, EC 2.7.8.26). Catalysed by adenosylcobinamide-GDP ribazoletransferase: JI749_14650.

Further reactions:
Coproporphyrin III => Fe-coproporphyrin III. Fe-coproporphyrin III + 2 H+ <=> Coproporphyrin III + Fe2+ (R11329, EC 4.99.1.9). Catalysed by protoporphyrin/coproporphyrin ferrochelatase: JI749_08435.
Glycine => 5-Aminolevulinate. Succinyl-CoA + Glycine <=> 5-Aminolevulinate + CoA + CO2 (R00830, EC 2.3.1.37). Catalysed by 5-aminolevulinate synthase: hemA (JI749_16820).
Sirohydrochlorin => Siroheme. Siroheme + 2 H+ <=> Fe2+ + Sirohydrochlorin (R02864, EC 4.99.1.4). Catalysed by uroporphyrin-III C-methyltransferase / precorrin-2 dehydrogenase / sirohydrochlorin ferrochelatase: cobA.
Cob(I)yrinate a,c diamide => Adenosyl cobyrinate a,c diamide. Cob(I)yrinate a,c diamide + ATP <=> Adenosyl cobyrinate a,c diamide + Triphosphate (R05220, EC 2.5.1.17). Catalysed by cob(I)alamin adenosyltransferase: JI749_04455; cob(I)alamin adenosyltransferase: cobO.
Uroporphyrinogen I => Coproporphyrinogen I. Uroporphyrinogen I <=> Coproporphyrinogen I + 4 CO2 (R04972, EC 4.1.1.37). Catalysed by uroporphyrinogen decarboxylase: JI749_02880.
Fe2+ => Fe3+. Oxygen + 4 Fe2+ + 4 H+ <=> 4 Fe3+ + 2 H2O (R00078, EC 1.16.3.1). Catalysed by bacterioferritin: bfr (JI749_04915).
Heme => Heme O. Heme + H2O + trans,trans-Farnesyl diphosphate <=> Heme O + Diphosphate (R07411, EC 2.5.1.141). Catalysed by heme o synthase: JI749_16055.
Heme O => Heme A. Heme O + H2O + 2 Acceptor <=> Heme A + 2 Reduced acceptor (R07412, EC 1.17.99.9). Catalysed by heme a synthase: JI749_13240.
Cob(I)alamin => Cobamide coenzyme. ATP + Cob(I)alamin <=> Triphosphate + Cobamide coenzyme (R01492, EC 2.5.1.17). Catalysed by cob(I)alamin adenosyltransferase: JI749_04455; cob(I)alamin adenosyltransferase: cobO.
Cobinamide => Adenosyl cobinamide. ATP + Cobinamide <=> Triphosphate + Adenosyl cobinamide (R07268, EC 2.5.1.17). Catalysed by cob(I)alamin adenosyltransferase: JI749_04455; cob(I)alamin adenosyltransferase: cobO.

Compounds on the reference map, across all species:
L-Glutamate; Heme; Glycine; L-Threonine; Cobamide coenzyme; 5-Aminolevulinate; Bilirubin; Biliverdin; Cytochrome c; Cob(II)alamin; Siroheme; Cob(I)alamin; Porphobilinogen; Aquacob(III)alamin; Hydroxymethylbilane; Uroporphyrinogen III; Protoporphyrinogen IX; Hemoglobin; Chlorophyllide; Protoporphyrin; Precorrin 2; Uroporphyrin III; 4,5-Dioxopentanoate; Cyanocobalamin; Protochlorophyllide; L-Glutamyl-tRNA(Glu); Transferrin[Fe(II)]2; Dimethylbenzimidazole; Transferrin[Fe(III)]2; (R)-1-Aminopropan-2-ol; Coproporphyrinogen III; Aminoimidazole ribotide; Magnesium protoporphyrin; (S)-4-Amino-5-oxopentanoate; D-1-Aminopropan-2-ol O-phosphate; Magnesium protoporphyrin monomethyl ester; N1-(5-Phospho-alpha-D-ribosyl)-5,6-dimethylbenzimidazole; Chlorophyll a; Chlorophyll b; Uroporphyrinogen I; Uroporphyrin I; Coproporphyrinogen I; Coproporphyrin I; Coproporphyrin III; Precorrin 3A; Cobyrinate; Cobinamide; alpha-Ribazole; Coenzyme F430; Sirohydrochlorin; Apoferritin; Apotransferrin; Oxyhemoglobin; Myoglobin; Cytochrome a; Catalase; Peroxidase; (3Z)-Phycocyanobilin; Bilirubin beta-diglucuronide; L-Urobilinogen; I-Urobilinogen; D-Urobilinogen; L-Urobilin; Urobilin; D-Urobilin; Pheophytin a; Bacteriopheophytin; (3Z)-Phycoerythrobilin; (3Z)-Phytochromobilin; Precorrin 6Y; Precorrin 6X; Hydrogenobyrinate; Precorrin 3B; Precorrin 4; Precorrin 8X; Precorrin 5; Hydrogenobyrinate a,c diamide; Cob(II)yrinate a,c diamide; Cob(I)yrinate a,c diamide; Adenosyl cobyrinate a,c diamide; Adenosyl cobyrinate hexaamide; Adenosyl cobinamide; Adenosyl cobinamide phosphate; Adenosine-GDP-cobinamide; Bacteriochlorophyll a; Bacteriochlorophyll b; Cobalt-sirohydrochlorin; Cobalt-precorrin 4; Cobalt-precorrin 6; Cobalt-dihydro-precorrin 6; Cobalt-precorrin 8; 15,16-Dihydrobiliverdin; 13(1)-Hydroxy-magnesium-protoporphyrin IX 13-monomethyl ester; 13(1)-Oxo-magnesium-protoporphyrin IX 13-monomethyl ester; Divinylprotochlorophyllide; Divinyl chlorophyllide a; Divinylchlorophyll a; Zn-Bacteriochlorophyll a; L-Threonine O-3-phosphate; Fe2+; Fe3+; Heme A; Heme O; Cobalt-precorrin 5A; Cobalt-precorrin 5B; Cobalt-precorrin 7; 7(1)-Hydroxychlorophyllide a; Chlorophyllide b; Cobalt-factor III; Pheophorbide a; Red chlorophyll catabolite; Pyropheophorbide a; Primary fluorescent chlorophyll catabolite; 7(1)-Hydroxychlorophyll a; 3-Vinylbacteriochlorophyllide a; 3-Hydroxyethylbacteriochlorophyllide a; 3-Hydroxyethylchlorophyllide a; Bacteriochlorophyllide a; Bacteriochlorophyllide b; 8-Ethyl-12-methyl-3-vinylbacteriochlorophyllide d; Bacteriochlorophyllide d; Bacteriochlorophyllide c; Bacteriochlorophyll d; Bacteriochlorophyll c; Ferritin; 5-Oxo-delta-bilirubin; Geranylgeranyl bacteriochlorophyllide a; Fe-coproporphyrin III; 8,12-Diethyl-3-vinylbacteriochlorophyllide d; 12-Ethyl-8-propyl-3-vinylbacteriochlorophyllide d; 12-Ethyl-8-isobutyl-3-vinylbacteriochlorophyllide d; 8-Ethyl-12-methylbacteriochlorophyllide d; 8,12-Diethylbacteriochlorophyllide d; 12-Ethyl-8-propylbacteriochlorophyllide d; 12-Ethyl-8-isobutylbacteriochlorophyllide d; Geranylgeranyl bacteriochlorophyllide b; Nickel-sirohydrochlorin; Nickel-sirohydrochlorin a,c-diamide; 15,17(3)-Seco-F430-17(3)-acid; Bacteriochlorophyllide e; Biliverdin-IX-delta; Biliverdin-IX-beta; 5-Hydroxybenzimidazole; 12,18-Didecarboxysiroheme; Dihydro-heme d1; Heme d1; 5-Methoxybenzimidazole; 5-Methoxy-6-methylbenzimidazole

The pathway described above: Porphyrin metabolism - Devosia oryziradicis
KEGG pathway doy00860
Class: Metabolism > Metabolism of cofactors and vitamins

Porphyrins are a group of chemical compounds with the backbone ring structure consisting of four linked pyrrole units. Metal complexes of porphyrins, as well as those of corrinoids with the one-carbon shorter ring structure, play important biological roles. They include iron-containing heme, magnesium-containing chlorophyll, nickel-containing coenzyme F430 and cobalt-containing cobamide (such as vitamin B12 coenzyme) as shown in this map.

Modules complete in this genome:
Cobalamin biosynthesis, aerobic, uroporphyrinogen III => precorrin 2 => cobyrinate a,c-diamide (M00925)

Related pathways:
Purine metabolism; Alanine, aspartate and glutamate metabolism; Glycine, serine and threonine metabolism; Riboflavin metabolism
